Organism: Arachis duranensis
Source: PlantRegMap
Method: promoter scan with the factor's binding motif, no further support

Genes with the motif in their promoter (339):
Aradu.01AIN, Aradu.0UQ73, Aradu.0VY5S, Aradu.0YB19, Aradu.0ZQ4G, Aradu.11ECZ, Aradu.15BQ1, Aradu.1D0UZ, Aradu.1D4P2, Aradu.1J60Y, Aradu.1N3UE, Aradu.1N7P5, Aradu.1VK8G, Aradu.1XA8Z, Aradu.23LCR, Aradu.23TB8, Aradu.23VQH, Aradu.24V9G, Aradu.2I708, Aradu.2I9AA, Aradu.2P1ME, Aradu.2T7XU, Aradu.2U645, Aradu.30Y6C, Aradu.3G0NJ,
Aradu.3H0BN, Aradu.4528M, Aradu.480U0, Aradu.4D08Y, Aradu.4ER1Z, Aradu.4I70C, Aradu.4ME26, Aradu.4R3LJ, Aradu.4V1XH, Aradu.4WC30, Aradu.4Y3BB, Aradu.543MU, Aradu.553J0, Aradu.553RE, Aradu.558PZ, Aradu.57AI4, Aradu.59CIU, Aradu.5N374, Aradu.5R8JC, Aradu.5Z6VA, Aradu.60CNJ, Aradu.62WYM, Aradu.63YQP, Aradu.64B3S, Aradu.6A4AB,
Aradu.6A5G6, Aradu.6DL9M, Aradu.6G4DC, Aradu.6TH01, Aradu.6U1SD, Aradu.6UV16, Aradu.704L2, Aradu.722UV, Aradu.72ICA, Aradu.72V59, Aradu.73E3B, Aradu.78DJA, Aradu.7JR06, Aradu.7KH4Z, Aradu.7M5RR, Aradu.7N1Y7, Aradu.7V43S, Aradu.8247R, Aradu.830AB, Aradu.83CAT, Aradu.83N8C, Aradu.84F1A, Aradu.84U8V, Aradu.87VSM, Aradu.89624,
Aradu.8LN7M, Aradu.8T1I8, Aradu.8TT29, Aradu.90MFE, Aradu.90TGE, Aradu.90YCV, Aradu.93C9I, Aradu.959MX, Aradu.9645F, Aradu.96ASX, Aradu.98PQS, Aradu.9D33T, Aradu.9J6QD, Aradu.9K6K0, Aradu.9X7I9, Aradu.A05BD, Aradu.AB7HK, Aradu.AJQ59, Aradu.AV02I, Aradu.AZZ0Q, Aradu.B17TN, Aradu.B4US9, Aradu.B8U65, Aradu.BF8GW, Aradu.BI5M4,
Aradu.BR38W, Aradu.BX447, Aradu.BXX9H, Aradu.BY9CN, Aradu.C7DSI, Aradu.C9GS0, Aradu.CK8F4, Aradu.CN79E, Aradu.CR12A, Aradu.CS45K, Aradu.CU903, Aradu.D48W8, Aradu.D6DD4, Aradu.D71FL, Aradu.DFP15, Aradu.DGY57, Aradu.DH828, Aradu.DWX2G, Aradu.DY3X1, Aradu.DY5S9, Aradu.DZN5T, Aradu.E15PB, Aradu.E5B5D, Aradu.E6XL1, Aradu.EE5NB,
Aradu.EKZ3T, Aradu.EQG1T, Aradu.ET8QZ, Aradu.ETL3F, Aradu.EVY5G, Aradu.F2U58, Aradu.F918E, Aradu.FCN11, Aradu.FG7FZ, Aradu.FI552, Aradu.FM3UJ, Aradu.FSE0J, Aradu.FU1XB, Aradu.G07EM, Aradu.G0NBN, Aradu.G4RJB, Aradu.G7NA8, Aradu.G894F, Aradu.G96LR, Aradu.GD3QU, Aradu.GF9AR, Aradu.GG5VI, Aradu.GGX1Q, Aradu.GU0Z2, Aradu.GU3PQ,
Aradu.H0CGD, Aradu.H129B, Aradu.H2HAG, Aradu.H2YCR, Aradu.H3XI7, Aradu.H6YJB, Aradu.HAD5C, Aradu.HB1CW, Aradu.HC4A1, Aradu.HN6FL, Aradu.HS6A6, Aradu.HVG4L, Aradu.HY4C1, Aradu.HY686, Aradu.I13Q4, Aradu.I81SW, Aradu.I9JU3, Aradu.IAU33, Aradu.IB7ZX, Aradu.IBB4A, Aradu.IE759, Aradu.IFR94, Aradu.IQK2Q, Aradu.IR1JE, Aradu.IS31N,
Aradu.ISR38, Aradu.IU1HH, Aradu.IWP42, Aradu.J09BS, Aradu.J1J6L, Aradu.J2LS8, Aradu.J3LFY, Aradu.J4R4W, Aradu.J59GH, Aradu.J5FYN, Aradu.J5W8K, Aradu.J8AD5, Aradu.JB39Y, Aradu.JBP81, Aradu.JN158, Aradu.JNB9C, Aradu.JRF9J, Aradu.JRV5C, Aradu.JSN8H, Aradu.JZ5YG, Aradu.K5DCT, Aradu.K6W61, Aradu.K86MJ, Aradu.KKE0A, Aradu.KR6YX,
Aradu.L0FGB, Aradu.L33A4, Aradu.L3XMS, Aradu.L5LGV, Aradu.L89SU, Aradu.L9M7F, Aradu.LCP8G, Aradu.LH410, Aradu.LU0J2, Aradu.M01CD, Aradu.M0D3D, Aradu.M0YM1, Aradu.M19BN, Aradu.M3QT7, Aradu.MF1QL, Aradu.N728N, Aradu.N7LX6, Aradu.N9XG3, Aradu.NF6XD, Aradu.NI3N5, Aradu.NK0QH, Aradu.NNP35, Aradu.NT5AR, Aradu.NZ2S3, Aradu.P1924,
Aradu.P1VBB, Aradu.P4UQH, Aradu.PG4C6, Aradu.PK50H, Aradu.PQQ6F, Aradu.PX455, Aradu.Q356L, Aradu.Q5M6X, Aradu.Q9MIJ, Aradu.QCG9U, Aradu.QG0BG, Aradu.QIZ9S, Aradu.QR9KY, Aradu.QS47N, Aradu.QUC4D, Aradu.QX9K7, Aradu.R4XLV, Aradu.RHX7G, Aradu.RKV4F, Aradu.RQQ4R, Aradu.RW9GA, Aradu.RY9YC, Aradu.S073D, Aradu.S0KU9, Aradu.S2AJS,
Aradu.S2QQ6, Aradu.S3RY9, Aradu.S4I37, Aradu.S70BL, Aradu.S7PXX, Aradu.S9BZU, Aradu.SAY33, Aradu.SBA69, Aradu.SM49H, Aradu.SQ8NZ, Aradu.STU80, Aradu.SX1LJ, Aradu.SX6G4, Aradu.T09Z3, Aradu.T15CE, Aradu.T1NFP, Aradu.TJ0M8, Aradu.TL5TI, Aradu.TN44Y, Aradu.TRK15, Aradu.TS1MI, Aradu.TY4I3, Aradu.U2Z9K, Aradu.U3PHX, Aradu.U5BRX,
Aradu.U5EC8, Aradu.UG771, Aradu.UK1FU, Aradu.UK1LJ, Aradu.UMF71, Aradu.UU261, Aradu.V0GGV, Aradu.VAJ87, Aradu.VD0Z2, Aradu.VDW56, Aradu.VL3IZ, Aradu.VML0Y, Aradu.VPC5P, Aradu.VT4EH, Aradu.VTB62, Aradu.VY571, Aradu.W08CF, Aradu.W3HAE, Aradu.W78YC, Aradu.WAR3T, Aradu.WB6VF, Aradu.WBK0P, Aradu.WBP8X, Aradu.WDP7Q, Aradu.WDS9Z,
Aradu.WLM92, Aradu.WNG1Q, Aradu.WNH12, Aradu.WX5KP, Aradu.WZ7A2, Aradu.X2IP7, Aradu.X31Y2, Aradu.X3GYY, Aradu.X5YW7, Aradu.X62JF, Aradu.X67U6, Aradu.X7LBF, Aradu.XBG2F, Aradu.XEJ1X, Aradu.XI84Q, Aradu.XLL4A, Aradu.XPB6E, Aradu.XX57T, Aradu.Y057X, Aradu.Y5XW5, Aradu.Y7IE8, Aradu.YB7BD, Aradu.YG7ID, Aradu.YH413, Aradu.YK051,
Aradu.YP0M1, Aradu.YQW7X, Aradu.YVD8C, Aradu.YVH9W, Aradu.Z0KKN, Aradu.Z1ELU, Aradu.Z5A2W, Aradu.Z6FY7, Aradu.Z8VLV, Aradu.Z9N69, Aradu.ZC0JY, Aradu.ZF22J, Aradu.ZMT4V, Aradu.ZTW7Y

Regulon: Aradu.TF48T targets
